Regulon: RrC8090_p1 targets
Species: Raphanus raphanistrum
Database: PlantRegMap
Method: promoter scan with the factor's binding motif, no further support

Genes with the motif in their promoter (719):
RrC10019_p1, RrC10059_p3, RrC1008_p5, RrC10096_p3, RrC10142_p2, RrC1015_p3, RrC10212_p1, RrC10244_p1, RrC1025_p5, RrC10283_p1, RrC1034_p9, RrC10354_p1, RrC10480_p2, RrC10523_p1, RrC10538_p1, RrC1056_p5, RrC10637_p1, RrC1063_p2, RrC10654_p2, RrC1065_p1, RrC1067_p8, RrC106_p10, RrC10736_p1, RrC10746_p3, RrC1078_p7,
RrC10829_p1, RrC1082_p2, RrC1082_p4, RrC10834_p1, RrC10843_p1, RrC1084_p3, RrC1084_p4, RrC10881_p1, RrC1089_p3, RrC1089_p4, RrC1090_p1, RrC10936_p1, RrC10943_p1, RrC1096_p4, RrC10989_p1, RrC109_p6, RrC10_p1, RrC11023_p2, RrC11039_p2, RrC1107_p2, RrC11089_p1, RrC11089_p3, RrC11131_p1, RrC1119_p1, RrC111_p1,
RrC11223_p1, RrC11236_p1, RrC1130_p3, RrC1133_p2, RrC1135_p1, RrC11363_p1, RrC1138_p5, RrC11419_p1, RrC1141_p2, RrC1143_p4, RrC1146_p1, RrC11529_p1, RrC11632_p2, RrC11668_p2, RrC1167_p6, RrC1187_p6, RrC1198_p2, RrC1198_p3, RrC1198_p4, RrC120_p6, RrC120_p7, RrC1212_p2, RrC12141_p2, RrC121_p11, RrC1221_p2,
RrC1227_p4, RrC12307_p2, RrC12401_p1, RrC12413_p1, RrC1250_p1, RrC12527_p1, RrC1258_p2, RrC1272_p4, RrC12742_p1, RrC12761_p3, RrC127_p1, RrC1293_p2, RrC1293_p4, RrC13042_p1, RrC1311_p3, RrC13154_p2, RrC13178_p1, RrC1319_p2, RrC13234_p2, RrC13308_p1, RrC1332_p3, RrC13371_p1, RrC13388_p1, RrC1338_p2, RrC13412_p1,
RrC13420_p1, RrC1345_p2, RrC1348_p2, RrC13509_p2, RrC1350_p4, RrC1353_p1, RrC13542_p2, RrC13566_p1, RrC13651_p1, RrC1375_p3, RrC1377_p5, RrC13934_p1, RrC1396_p1, RrC14021_p1, RrC1403_p1, RrC14081_p1, RrC14105_p1, RrC14168_p2, RrC14238_p1, RrC14273_p1, RrC1428_p1, RrC14292_p1, RrC14313_p1, RrC14318_p1, RrC1436_p3,
RrC1436_p5, RrC14459_p1, RrC14465_p1, RrC14485_p1, RrC1464_p4, RrC14668_p1, RrC14686_p3, RrC1472_p1, RrC1473_p5, RrC14784_p1, RrC147_p7, RrC1482_p6, RrC1496_p1, RrC1497_p1, RrC15014_p1, RrC1501_p2, RrC1505_p6, RrC15084_p1, RrC15111_p2, RrC15123_p1, RrC1519_p6, RrC1526_p3, RrC15285_p1, RrC15402_p2, RrC1541_p6,
RrC15470_p1, RrC1552_p5, RrC1553_p6, RrC1555_p1, RrC1570_p3, RrC15765_p2, RrC15787_p1, RrC1588_p6, RrC15977_p1, RrC16091_p2, RrC16180_p1, RrC16192_p1, RrC16258_p1, RrC162_p8, RrC1630_p2, RrC16375_p1, RrC16420_p2, RrC16443_p2, RrC16461_p1, RrC164_p1, RrC16587_p2, RrC1658_p1, RrC165_p8, RrC16729_p1, RrC16738_p1,
RrC16767_p1, RrC16929_p2, RrC1695_p1, RrC16967_p1, RrC1701_p2, RrC1705_p3, RrC17191_p1, RrC17194_p2, RrC1727_p1, RrC17293_p1, RrC17325_p1, RrC17363_p1, RrC173_p10, RrC1743_p3, RrC17440_p1, RrC1758_p2, RrC1777_p2, RrC17825_p1, RrC1783_p3, RrC1784_p2, RrC17935_p2, RrC18128_p2, RrC18219_p1, RrC182_p5, RrC18331_p1,
RrC18382_p1, RrC18404_p1, RrC18429_p1, RrC1859_p4, RrC18654_p1, RrC1874_p2, RrC1874_p3, RrC18818_p1, RrC18887_p1, RrC1898_p5, RrC18_p10, RrC18_p11, RrC19079_p1, RrC1913_p3, RrC1921_p6, RrC1924_p1, RrC19299_p2, RrC1935_p4, RrC19427_p1, RrC1943_p1, RrC1947_p3, RrC19481_p1, RrC19499_p1, RrC19535_p1, RrC1956_p1,
RrC1957_p3, RrC19725_p1, RrC1976_p2, RrC20015_p1, RrC2002_p4, RrC2003_p6, RrC20065_p1, RrC20157_p1, RrC20161_p1, RrC2034_p2, RrC20409_p1, RrC2044_p2, RrC2055_p4, RrC2066_p3, RrC20677_p1, RrC20791_p1, RrC2090_p4, RrC2119_p2, RrC21256_p1, RrC2125_p2, RrC21279_p1, RrC213_p12, RrC21553_p1, RrC21565_p1, RrC2157_p2,
RrC21587_p1, RrC2158_p3, RrC21660_p1, RrC217_p8, RrC21826_p1, RrC2184_p2, RrC2186_p3, RrC2194_p2, RrC22017_p1, RrC2209_p1, RrC22192_p1, RrC22231_p1, RrC22568_p1, RrC225_p4, RrC2261_p1, RrC2267_p3, RrC22803_p1, RrC22847_p1, RrC228_p6, RrC2292_p5, RrC22983_p1, RrC229_p8, RrC2308_p1, RrC231_p10, RrC2325_p2,
RrC2332_p1, RrC23401_p1, RrC23446_p2, RrC2354_p1, RrC23610_p1, RrC23655_p1, RrC2366_p3, RrC236_p5, RrC2373_p5, RrC240_p10, RrC240_p6, RrC2416_p1, RrC24405_p1, RrC2445_p6, RrC245_p4, RrC247_p3, RrC2483_p2, RrC24854_p1, RrC248_p1, RrC2498_p2, RrC25081_p1, RrC25182_p1, RrC25219_p1, RrC2540_p1, RrC25447_p1,
RrC2544_p3, RrC2566_p5, RrC256_p2, RrC2587_p2, RrC258_p2, RrC25939_p1, RrC26095_p1, RrC2624_p1, RrC2626_p3, RrC26366_p1, RrC2637_p1, RrC2637_p2, RrC26483_p1, RrC26631_p1, RrC26647_p1, RrC266_p4, RrC2700_p1, RrC2702_p4, RrC2717_p1, RrC2719_p4, RrC2724_p1, RrC2727_p2, RrC2729_p4, RrC2759_p1, RrC2759_p2,
RrC2766_p1, RrC27687_p1, RrC2772_p1, RrC2773_p3, RrC2773_p4, RrC277_p5, RrC278_p2, RrC28026_p1, RrC2805_p2, RrC2805_p3, RrC28212_p1, RrC2823_p4, RrC2827_p2, RrC2859_p2, RrC285_p3, RrC2872_p5, RrC2884_p3, RrC2884_p4, RrC28_p2, RrC28_p3, RrC2907_p2, RrC291_p6, RrC291_p7, RrC29548_p1, RrC2961_p2,
RrC29815_p1, RrC2990_p3, RrC2993_p2, RrC300_p4, RrC3018_p1, RrC3021_p1, RrC3040_p2, RrC30424_p1, RrC304_p4, RrC3051_p1, RrC3058_p6, RrC3067_p1, RrC3077_p3, RrC3110_p1, RrC3124_p2, RrC3145_p4, RrC3147_p1, RrC31634_p1, RrC3214_p4, RrC3219_p1, RrC3225_p2, RrC3231_p4, RrC32415_p1, RrC3242_p2, RrC3245_p2,
RrC3245_p3, RrC3245_p4, RrC3280_p2, RrC331_p3, RrC3360_p1, RrC33952_p1, RrC3396_p3, RrC33_p5, RrC3407_p2, RrC3411_p1, RrC3414_p3, RrC3438_p4, RrC3439_p1, RrC34502_p1, RrC3470_p1, RrC3500_p3, RrC3514_p1, RrC3526_p2, RrC353_p1, RrC3549_p2, RrC3558_p1, RrC3583_p5, RrC3586_p3, RrC359_p8, RrC3603_p1,
RrC3621_p2, RrC365_p13, RrC3667_p1, RrC3680_p1, RrC368_p5, RrC3695_p3, RrC3703_p3, RrC3707_p2, RrC37111_p1, RrC371_p8, RrC3760_p2, RrC3760_p3, RrC3763_p2, RrC37778_p1, RrC3794_p2, RrC37_p10, RrC381_p6, RrC3826_p4, RrC382_p6, RrC382_p7, RrC3859_p1, RrC3860_p1, RrC38771_p1, RrC387_p5, RrC3882_p3,
RrC3886_p1, RrC3886_p4, RrC3944_p2, RrC3946_p2, RrC394_p9, RrC39530_p1, RrC3975_p1, RrC397_p9, RrC3998_p4, RrC4002_p1, RrC402_p3, RrC4044_p2, RrC4064_p1, RrC4094_p2, RrC4124_p2, RrC4133_p2, RrC413_p3, RrC413_p9, RrC4140_p3, RrC4143_p1, RrC4158_p2, RrC4161_p3, RrC4178_p3, RrC4219_p1, RrC4223_p2,
RrC42288_p1, RrC4231_p1, RrC4244_p2, RrC4295_p3, RrC429_p3, RrC4319_p2, RrC4320_p3, RrC433_p7, RrC4356_p5, RrC436_p7, RrC4379_p3, RrC4379_p4, RrC4382_p3, RrC4416_p2, RrC4421_p2, RrC442_p6, RrC44414_p1, RrC4441_p2, RrC4447_p4, RrC4467_p2, RrC448_p2, RrC4499_p2, RrC449_p3, RrC452_p5, RrC4536_p2,
RrC4547_p1, RrC455_p8, RrC4561_p2, RrC4621_p1, RrC4648_p3, RrC46542_p1, RrC4676_p1, RrC47021_p1, RrC4702_p1, RrC4706_p4, RrC4724_p4, RrC4752_p1, RrC4790_p2, RrC4826_p2, RrC4827_p1, RrC4860_p3, RrC4863_p4, RrC4868_p1, RrC4917_p3, RrC4936_p1, RrC4936_p2, RrC4948_p1, RrC494_p5, RrC494_p6, RrC4953_p2,
RrC4965_p2, RrC4998_p3, RrC499_p6, RrC4_p11, RrC4_p20, RrC4_p6, RrC5010_p1, RrC5065_p2, RrC51078_p1, RrC5120_p3, RrC5139_p1, RrC513_p4, RrC5178_p3, RrC5178_p4, RrC5185_p1, RrC518_p4, RrC5200_p2, RrC5206_p1, RrC5212_p1, RrC5212_p2, RrC5255_p1, RrC525_p4, RrC5328_p3, RrC5341_p3, RrC53526_p1,
RrC5356_p1, RrC5358_p2, RrC5385_p1, RrC5387_p1, RrC5399_p1, RrC540_p2, RrC541_p6, RrC5423_p2, RrC5471_p1, RrC548_p3, RrC5491_p1, RrC549_p1, RrC54_p10, RrC5505_p1, RrC5544_p2, RrC5550_p2, RrC5550_p3, RrC5552_p2, RrC5558_p3, RrC563_p4, RrC5651_p2, RrC568_p5, RrC5716_p2, RrC574_p4, RrC5757_p1,
RrC5771_p1, RrC577_p3, RrC5791_p3, RrC5831_p1, RrC5843_p3, RrC5852_p1, RrC5866_p2, RrC5897_p1, RrC5917_p2, RrC5925_p4, RrC592_p2, RrC5945_p2, RrC5960_p2, RrC5961_p1, RrC5_p7, RrC5_p8, RrC6052_p1, RrC6068_p1, RrC6070_p1, RrC6098_p2, RrC6098_p3, RrC6130_p2, RrC6132_p1, RrC6141_p1, RrC617_p3,
RrC61_p6, RrC620_p5, RrC6225_p2, RrC6280_p1, RrC6298_p3, RrC6314_p2, RrC6325_p2, RrC6379_p2, RrC6403_p2, RrC640_p4, RrC640_p5, RrC6430_p2, RrC645_p6, RrC6470_p1, RrC647_p1, RrC6485_p2, RrC64_p10, RrC6522_p2, RrC6526_p1, RrC6561_p1, RrC6566_p1, RrC656_p1, RrC6606_p2, RrC6640_p1, RrC6747_p2,
RrC6769_p1, RrC6799_p1, RrC6808_p1, RrC6817_p2, RrC6820_p3, RrC682_p1, RrC6894_p1, RrC6942_p1, RrC6947_p2, RrC6966_p2, RrC7000_p1, RrC7052_p1, RrC715_p1, RrC7181_p1, RrC718_p2, RrC718_p3, RrC71_p6, RrC7217_p2, RrC7292_p1, RrC7326_p1, RrC735_p6, RrC737_p9, RrC7396_p3, RrC7400_p1, RrC741_p3,
RrC742_p4, RrC7459_p1, RrC7460_p2, RrC7465_p2, RrC74_p2, RrC7500_p2, RrC7505_p1, RrC7567_p2, RrC7571_p2, RrC7577_p4, RrC7647_p1, RrC7673_p2, RrC7673_p3, RrC7683_p1, RrC7686_p2, RrC7688_p1, RrC7750_p2, RrC776_p2, RrC7782_p1, RrC7838_p1, RrC7905_p1, RrC791_p3, RrC791_p4, RrC792_p2, RrC7931_p1,
RrC7951_p1, RrC7972_p1, RrC797_p1, RrC8046_p1, RrC8062_p1, RrC810_p2, RrC8124_p2, RrC812_p6, RrC8147_p1, RrC8182_p2, RrC8188_p2, RrC8224_p1, RrC823_p11, RrC825_p3, RrC828_p6, RrC8297_p1, RrC8324_p2, RrC8348_p3, RrC8368_p1, RrC8378_p1, RrC8386_p2, RrC83_p4, RrC8478_p2, RrC847_p3, RrC8493_p2,
RrC8501_p1, RrC8656_p3, RrC8667_p3, RrC867_p2, RrC872_p4, RrC877_p8, RrC8808_p1, RrC8815_p1, RrC891_p5, RrC8979_p2, RrC899_p4, RrC9026_p3, RrC903_p4, RrC9045_p1, RrC907_p4, RrC9107_p1, RrC912_p3, RrC912_p4, RrC9156_p2, RrC924_p3, RrC9261_p1, RrC9267_p2, RrC928_p1, RrC932_p2, RrC936_p3,
RrC936_p4, RrC93_p10, RrC944_p8, RrC9477_p2, RrC94_p9, RrC9584_p1, RrC959_p8, RrC9625_p1, RrC9690_p1, RrC969_p5, RrC969_p6, RrC9710_p2, RrC9738_p1, RrC9861_p1, RrC98_p6, RrC98_p7, RrC992_p2, RrC992_p6, RrC9931_p2
